TRNA-queuosine biosynthesis in Trinickia soli

Class: tRNA modification. Proteins placed by automatic annotation (unreviewed entries).

Member: preQ1 synthase (EC 1.7.1.13). Genes: queF (C0Z19_07055, A0A2N7WBA4)
  7-aminomethyl-7-carbaguanine + 2 NADP(+) = 7-cyano-7-carbaguanine + 2 NADPH + 3 H(+) [RHEA:13409]
Member: tRNA-guanosine(34) preQ1 transglycosylase (EC 2.4.2.29). Genes: tgt (C0Z19_08950, A0A2N7W8F1)
  7-aminomethyl-7-carbaguanine + guanosine(34) in tRNA = 7-aminomethyl-7-carbaguanosine(34) in tRNA + guanine [RHEA:24104]
Member: S-adenosylmethionine:tRNA ribosyltransferase-isomerase (EC 2.4.99.17). Genes: queA (C0Z19_08945, A0A2N7W8G2)
  7-aminomethyl-7-carbaguanosine(34) in tRNA + S-adenosyl-L-methionine = epoxyqueuosine(34) in tRNA + adenine + L-methionine + 2 H(+) [RHEA:32155]
Member: epoxyqueuosine reductase (EC 1.17.99.6). Genes: queG (C0Z19_05995, A0A2N7WAS3)
  epoxyqueuosine(34) in tRNA + AH2 = queuosine(34) in tRNA + A + H2O [RHEA:32159]
